Fructose and mannose metabolism - Bifidobacterium pullorum subsp. gallinarum
KEGG pathway bgx00051
Organism: Bifidobacterium pullorum subsp. gallinarum (Prokaryotes > Bacteria > Actinomycetota > Bifidobacterium)
Projected from a reference pathway through KEGG orthologs, so not all of it need apply to this organism.
Class: Metabolism > Carbohydrate metabolism

[Reactions]
  D-Fructose => D-Fructose 6-phosphate. ATP + D-Fructose <=> ADP + D-Fructose 6-phosphate (R00760, EC 2.7.1.4). Catalysed by fructokinase: ESN35_03385.
  D-Fructose 1,6-bisphosphate <=> D-Glyceraldehyde 3-phosphate. D-Fructose 1,6-bisphosphate <=> Glycerone phosphate + D-Glyceraldehyde 3-phosphate (R01068, EC 4.1.2.13). Catalysed by fructose-bisphosphate aldolase, class II: fbaA (ESN35_00825).
  D-Glyceraldehyde 3-phosphate <=> Glycerone phosphate (R01015, EC 5.3.1.1). Catalysed by triosephosphate isomerase (TIM): ESN35_05325.
  D-Fructose 1-phosphate <=> Glycerone phosphate + D-Glyceraldehyde (R02568, EC 4.1.2.13). Catalysed by fructose-bisphosphate aldolase, class II: fbaA.
  alpha-D-Glucose <=> D-Fructose (R00878, EC 5.3.1.5). Catalysed by xylose isomerase: xylA (ESN35_08285).
